# Multi-process regulation > phosphatidylinositol and inositol phosphate system > phosphatidylinositol 3,5-bisphosphate signalling > phosphoinositide signalling effector (PCaP)

Organism: Arabidopsis thaliana
Source: MapMan bin assignment (MapMan store resource 532)

Genes assigned to this bin (2):
- MAP18 (microtubule-associated protein 18)
- PCAP1 (plasma-membrane associated cation-binding protein 1)

Identifier: 27.6.3.4
Parent bin: Multi-process regulation > phosphatidylinositol and inositol phosphate system > phosphatidylinositol 3,5-bisphosphate signalling
